A KEGG organism pathway
Organism: Verminephrobacter eiseniae (Prokaryotes > Bacteria > Betaproteobacteria > Verminephrobacter)
Derived from the reference map by orthology, which does not show that the pathway is active here.

Reaction sequence 1:
(1) D-Glucose 1-phosphate => dTDP-glucose. dTTP + D-Glucose 1-phosphate <=> Diphosphate + dTDP-glucose (R02328, EC 2.7.7.24). Catalysed by glucose-1-phosphate thymidylyltransferase: Veis_0696.
(2) dTDP-glucose => dTDP-4-oxo-6-deoxy-D-glucose. dTDP-glucose <=> dTDP-4-oxo-6-deoxy-D-glucose + H2O (R06513, EC 4.2.1.46). Catalysed by dTDP-glucose 4,6-dehydratase: Veis_0698.
(3) dTDP-4-oxo-6-deoxy-D-glucose <=> dTDP-4-dehydro-beta-L-rhamnose (R06514, EC 5.1.3.13). Catalysed by dTDP-4-dehydrorhamnose 3,5-epimerase: Veis_0695, Veis_4418.
(4) dTDP-4-dehydro-beta-L-rhamnose => dTDP-L-rhamnose. dTDP-L-rhamnose + NADP+ <=> dTDP-4-dehydro-beta-L-rhamnose + NADPH + H+ (R02777, EC 1.1.1.133). Catalysed by dTDP-4-dehydrorhamnose reductase: Veis_0697.

Further reactions:
  1D-myo-Inositol 3-phosphate => myo-Inositol. 1D-myo-Inositol 3-phosphate + H2O <=> myo-Inositol + Orthophosphate (R01187, EC 3.1.3.25). Catalysed by myo-inositol-1(or 4)-monophosphatase: Veis_4248.
  myo-Inositol => 2,4,6/3,5-Pentahydroxycyclohexanone. myo-Inositol + NAD+ <=> 2,4,6/3,5-Pentahydroxycyclohexanone + NADH + H+ (R01183, EC 1.1.1.18). Catalysed by myo-inositol 2-dehydrogenase / D-chiro-inositol 1-dehydrogenase: Veis_0056, Veis_1850.
  D-Glucose => D-Glucose 6-phosphate. ATP + D-Glucose <=> ADP + D-Glucose 6-phosphate (R00299, EC 2.7.1.2). Catalysed by glucokinase: Veis_1783.

This pathway is Streptomycin biosynthesis - Verminephrobacter eiseniae.
KEGG pathway vei00521
Class: Metabolism > Biosynthesis of other secondary metabolites

Streptomycin is an aminocyclitol-aminoglycoside antibiotic produced by Streptomyces griseus. Streptomycin consists of aminocyclitol (streptidine), 6-deoxyhexose (streptose), and N-methyl-L-glucosamine moieties, which are formed by independent biosynthetic pathways. All of the moieties are derived from D-glucose. The streptidine moiety is synthesized via myo-inositol, which is then oxidized at C-1 and transaminated to give scyllo-inosamine. After phosphorylation, the compound is transamidinated by arginine. The same procedure is repeated at the C-3 position. The streptose moiety is made from D-glucose via a dTDP-glucose pathway. The exact biosynthetic route for the N-methyl-L-glucosamine moiety is unknown, though the biosynthetic gene cluster have been proposed.

Modules complete in this genome:
  dTDP-L-Rha biosynthesis, Glc-1P => dTDP-L-Rha (M00793)
